A KEGG organism pathway
Organism: Neobacillus oceani (Prokaryotes > Bacteria > Bacilli > Neobacillus)
Derived from the reference map by orthology, which does not show that the pathway is active here.
Only part of this genome's gene assignments is listed here.

Reaction sequence 1
1. GTP => Formamidopyrimidine nucleoside triphosphate. GTP + H2O <=> Formamidopyrimidine nucleoside triphosphate (R00428, EC 3.5.4.16). Catalysed by GTP cyclohydrolase IA: folE (V1499_13815).
2. Formamidopyrimidine nucleoside triphosphate => 2,5-Diaminopyrimidine nucleoside triphosphate. Formamidopyrimidine nucleoside triphosphate + H2O <=> 2,5-Diaminopyrimidine nucleoside triphosphate + Formate (R05046, EC 3.5.4.16). Catalysed by GTP cyclohydrolase IA: folE.
3. 2,5-Diaminopyrimidine nucleoside triphosphate <=> 2,5-Diamino-6-(5'-triphosphoryl-3',4'-trihydroxy-2'-oxopentyl)-amino-4-oxopyrimidine (R05048, EC 3.5.4.16). Catalysed by GTP cyclohydrolase IA: folE.
4. 2,5-Diamino-6-(5'-triphosphoryl-3',4'-trihydroxy-2'-oxopentyl)-amino-4-oxopyrimidine => 7,8-Dihydroneopterin 3'-triphosphate. 7,8-Dihydroneopterin 3'-triphosphate + H2O <=> 2,5-Diamino-6-(5'-triphosphoryl-3',4'-trihydroxy-2'-oxopentyl)-amino-4-oxopyrimidine (R04639, EC 3.5.4.16). Catalysed by GTP cyclohydrolase IA: folE.
5. 7,8-Dihydroneopterin 3'-triphosphate => 6-Carboxy-5,6,7,8-tetrahydropterin. 7,8-Dihydroneopterin 3'-triphosphate + H2O <=> 6-Carboxy-5,6,7,8-tetrahydropterin + Acetaldehyde + Triphosphate (R09959, EC 4.1.2.50). Catalysed by 6-pyruvoyltetrahydropterin/6-carboxytetrahydropterin synthase: queD (V1499_11225).
6. 6-Carboxy-5,6,7,8-tetrahydropterin => 7-Carboxy-7-carbaguanine. 6-Carboxy-5,6,7,8-tetrahydropterin <=> 7-Carboxy-7-carbaguanine + Ammonia (R10002, EC 4.3.99.3). Catalysed by 7-carboxy-7-deazaguanine synthase: queE (V1499_11230).
7. 7-Carboxy-7-carbaguanine => 7-Cyano-7-carbaguanine. 2 ATP + Ammonia + 7-Carboxy-7-carbaguanine <=> 2 AMP + 2 Diphosphate + 7-Cyano-7-carbaguanine (R09978, EC 6.3.4.20). Catalysed by 7-cyano-7-deazaguanine synthase: queC (V1499_11220).
8. 7-Cyano-7-carbaguanine => 7-Aminomethyl-7-carbaguanine. 7-Aminomethyl-7-carbaguanine + 2 NADP+ <=> 7-Cyano-7-carbaguanine + 2 NADPH + 2 H+ (R07605, EC 1.7.1.13). Catalysed by 7-cyano-7-deazaguanine reductase: queF (V1499_22250).

Reaction sequence 2 (genes listed for only part of it)
1. GTP => Formamidopyrimidine nucleoside triphosphate. Reaction R00428 (folE), as in step 1 of reaction sequence 1.
2. Formamidopyrimidine nucleoside triphosphate => 2,5-Diaminopyrimidine nucleoside triphosphate. Reaction R05046 (folE), as in step 2 of reaction sequence 1.
3. 2,5-Diaminopyrimidine nucleoside triphosphate => 2,5-Diamino-6-(5'-triphosphoryl-3',4'-trihydroxy-2'-oxopentyl)-amino-4-oxopyrimidine. Reaction R05048 (folE), as in step 3 of reaction sequence 1.
4. 2,5-Diamino-6-(5'-triphosphoryl-3',4'-trihydroxy-2'-oxopentyl)-amino-4-oxopyrimidine => 7,8-Dihydroneopterin 3'-triphosphate. Reaction R04639 (folE), as in step 4 of reaction sequence 1.
5. 7,8-Dihydroneopterin 3'-triphosphate => Dihydroneopterin phosphate. Reaction R04638.
6. Dihydroneopterin phosphate => 7,8-Dihydroneopterin. Reaction R04621.
* Alternative to steps 5-6: 7,8-Dihydroneopterin 3'-triphosphate => 7,8-Dihydroneopterin. 7,8-Dihydroneopterin 3'-triphosphate + 3 H2O <=> 7,8-Dihydroneopterin + 3 Orthophosphate (R04620, EC 3.1.3.1). Catalysed by alkaline phosphatase: V1499_20255.
7. 7,8-Dihydroneopterin => 6-(Hydroxymethyl)-7,8-dihydropterin. 7,8-Dihydroneopterin <=> Glycolaldehyde + 6-(Hydroxymethyl)-7,8-dihydropterin (R03504, EC 4.1.2.25). Catalysed by 7,8-dihydroneopterin aldolase/epimerase/oxygenase: folB (V1499_00495).
8. 6-(Hydroxymethyl)-7,8-dihydropterin => 6-Hydroxymethyl-7,8-dihydropterin diphosphate. ATP + 6-(Hydroxymethyl)-7,8-dihydropterin <=> AMP + 6-Hydroxymethyl-7,8-dihydropterin diphosphate (R03503, EC 2.7.6.3). Catalysed by 2-amino-4-hydroxy-6-hydroxymethyldihydropteridine diphosphokinase: folK (V1499_00500).
9. From the product of step 7: 6-(Hydroxymethyl)-7,8-dihydropterin => Dihydropteroate. 6-(Hydroxymethyl)-7,8-dihydropterin + 4-Aminobenzoate <=> Dihydropteroate + H2O (R03066, EC 2.5.1.15). Catalysed by dihydropteroate synthase: folP (V1499_00490).
10. From the product of step 8: 6-Hydroxymethyl-7,8-dihydropterin diphosphate => Dihydropteroate. 6-Hydroxymethyl-7,8-dihydropterin diphosphate + 4-Aminobenzoate <=> Diphosphate + Dihydropteroate (R03067, EC 2.5.1.15). Catalysed by dihydropteroate synthase: folP.
11. Dihydropteroate => Dihydrofolate. Reaction R02237.
12. Dihydrofolate <=> Tetrahydrofolate. Reaction R00936 or R00939.

Further reactions
* 7,8-Dihydroneopterin 3'-triphosphate => 6-Pyruvoyltetrahydropterin. 7,8-Dihydroneopterin 3'-triphosphate <=> 6-Pyruvoyltetrahydropterin + Triphosphate (R04286, EC 4.2.3.12). Catalysed by 6-pyruvoyltetrahydropterin/6-carboxytetrahydropterin synthase: queD.
* GTP => (8S)-3',8-Cyclo-7,8-dihydroguanosine 5'-triphosphate. GTP + S-Adenosyl-L-methionine + Reduced acceptor <=> (8S)-3',8-Cyclo-7,8-dihydroguanosine 5'-triphosphate + 5'-Deoxyadenosine + L-Methionine + Acceptor (R09394, EC 4.1.99.22). Catalysed by GTP 3',8-cyclase: moaA (V1499_05305).
* (8S)-3',8-Cyclo-7,8-dihydroguanosine 5'-triphosphate => Precursor Z. (8S)-3',8-Cyclo-7,8-dihydroguanosine 5'-triphosphate + H2O <=> Precursor Z + Diphosphate (R11372, EC 4.6.1.17). Catalysed by cyclic pyranopterin monophosphate synthase: moaC (V1499_01415).
* 7,8-Dihydroneopterin => 7,8-Dihydroxanthopterin. 7,8-Dihydroneopterin + Oxygen <=> 7,8-Dihydroxanthopterin + Formate + Glycolaldehyde (R11037, EC 1.13.11.81). Catalysed by 7,8-dihydroneopterin aldolase/epimerase/oxygenase: folB.
* 7,8-Dihydroneopterin <=> 7,8-Dihydromonapterin (R11073, EC 5.1.99.8). Catalysed by 7,8-dihydroneopterin aldolase/epimerase/oxygenase: folB.
* 4-Amino-4-deoxychorismate => 4-Aminobenzoate. 4-Amino-4-deoxychorismate <=> 4-Aminobenzoate + Pyruvate (R05553, EC 4.1.3.38). Catalysed by 4-amino-4-deoxychorismate lyase: pabC (V1499_00485).
* Chorismate => 4-Amino-4-deoxychorismate. Chorismate + 2 L-Glutamine + H2O <=> 4-Amino-4-deoxychorismate + 2 L-Glutamate + Ammonia (R12939, EC 2.6.1.123). Catalysed by 4-amino-4-deoxychorismate synthase (2-amino-4-deoxychorismate-forming) component II: pabA (V1499_00480).

Name of this pathway: Folate biosynthesis - Neobacillus oceani
KEGG pathway noce00790
Class: Metabolism > Metabolism of cofactors and vitamins

Modules complete in this genome
* PreQ1 biosynthesis, GTP => 7-Aminomethyl-7-deazaguanine (M00988)
